D-Amino acid metabolism - Polynucleobacter arcticus
KEGG pathway pard00470
Organism: Polynucleobacter arcticus (Prokaryotes > Bacteria > Betaproteobacteria > Polynucleobacter)
The steps and any description are KEGG's general ones. This genome's genes are matched to them by orthology.
Class: Metabolism > Metabolism of other amino acids

## Reactions
L-Alanine <=> D-Alanine (R00401, EC 5.1.1.1). Catalysed by alanine racemase: alr (DN92_05705).
D-Alanine => D-Alanyl-D-alanine. ATP + 2 D-Alanine <=> ADP + Orthophosphate + D-Alanyl-D-alanine (R01150, EC 6.3.2.4). Catalysed by D-alanine-D-alanine ligase: DN92_00870.
D-Glutamate => UDP-N-acetylmuramoyl-L-alanyl-D-glutamate. ATP + UDP-N-acetylmuramoyl-L-alanine + D-Glutamate <=> ADP + Orthophosphate + UDP-N-acetylmuramoyl-L-alanyl-D-glutamate (R02783, EC 6.3.2.9). Catalysed by UDP-N-acetylmuramoylalanine--D-glutamate ligase: DN92_00850.
N-Acetyl-D-glutamate <=> N-Acetyl-L-glutamate (R13097, EC 5.1.1.25). Catalysed by L-Ala-D/L-Glu epimerase / N-acetyl-D-glutamate racemase: DN92_02175.
L-Glutamate <=> D-Glutamate (R00260, EC 5.1.1.3). Catalysed by glutamate racemase: murI (DN92_04145).
LL-2,6-Diaminoheptanedioate <=> meso-2,6-Diaminoheptanedioate (R02735, EC 5.1.1.7). Catalysed by diaminopimelate epimerase: DN92_10230.
meso-2,6-Diaminoheptanedioate => L-Lysine. meso-2,6-Diaminoheptanedioate <=> L-Lysine + CO2 (R00451, EC 4.1.1.20). Catalysed by diaminopimelate decarboxylase: lysA (DN92_00435).
